1307414.3 (emmamglass/ProbioticsAndWomensHealth): Aminobenzoate degradation
Organism: Vibrio injensis
5 reactions and 6 genes.
The model file names no subsystems; reactions are grouped by the subsystem or pathway that their identifiers have in BiGG, VMH, KEGG or MetaCyc, so a group may be only a fragment of its pathway.
Gene identifiers with a prefix, such as vfl:AL536_22260, appear to be sequence matches in KEGG and can belong to other species.

1. 4-Hydroxybenzoate Carboxy-Lyase (Phenol-Forming), EC 4.1.1.61
   4-Hydroxybenzoate + H+ -> Phenol + CO2  (cytosol)
   Genes: vfl:AL536_22260

2. Acylamide aminohydrolase, EC 3.5.1.4
   Benzamide + H2O -> Benzoate + NH3  (cytosol)
   Genes: lagg:B0E33_10030

3. Nitrile aminohydrolase, EC 3.5.5.1
   Cyanobenzene + 2 H2O <-> NH3 + Benzoate  (cytosol)
   Genes: amc:MADE_1001325

4. vanillin:NAD oxidoreductase, EC 1.2.1.67
   Vanillin + H2O + NAD <-> Vanillate + NADH + 2 H+  (cytosol)
   Genes: phr:C6569_00880 or pstg:E8M01_18255

5. Benzoyl phosphate phosphohydrolase, EC 3.6.1.7
   Benzoyl phosphate + H2O -> Phosphate + H+ + Benzoate  (cytosol)
   Genes: vau:VANGNB10_cI1234